Organism: Dioscorea dumetorum
Source: MapMan bin assignment (PLAZA 5.0)

Genes assigned to this bin (2):
- DDU273G0115
- DDU274G0186

MapMan bin: External stimuli response > virus > tobamovirus multiplication > replication host factor (TOM1)
Identifier: 26.11.2.1
Parent bin: External stimuli response > virus > tobamovirus multiplication
